Type II secretion/Type IV pili in Kribbella flavida DSM 17836

Genome GCF_000024345.1 (Actinomycetota); 3 of 27 orthologous groups present.

- GspO, Type II secretion system/type IV prepilin peptidase GspO/PulO/PilD (COG1989): KFLA_RS21675 (WP_012921955.1, 235 aa)
- FimV, Type IV pilus assembly protein FimV (COG3170): KFLA_RS12765 (WP_148256625.1, 1235 aa)
- PilF, Type IV pilus assembly pilotin PilF, contains TPR repeats (COG3063): KFLA_RS16760 (WP_012920990.1, 291 aa)
Not found in this genome: EpsS (COG6003), FimT (COG4970), GspC (COG3031), GspD (COG1450), GspE (COG2804), GspF (COG1459), GspL (COG4972), GspM (COG3166), GspN (COG6001), GspO (COG2165), GspS (COG6002), ComE (COG4796), PulJ (COG4795), PilO (COG3167), PilA (COG4969), PilE (COG4968), PilJ (COG6004), PilT (COG2805), PilV (COG4967), PilW (COG4966), PilX (COG4726), PilY1 (COG3419), PilX2 (COG6006), PilY2 (COG6005)
